protein > synthesis > ribosomal protein > prokaryotic > chloroplast > 30S subunit > S17
Eucalyptus grandis, MapMan bin assignment (MapMan 3, Phytozome 201)

Identifier: 29.2.1.1.1.1.17
Parent bin: protein > synthesis > ribosomal protein > prokaryotic > chloroplast > 30S subunit

Genes assigned to this bin (1):
- LOC104449886 (30S ribosomal protein S17, chloroplastic)
